Organism: Mus musculus (translated from human by orthology)
Evidence: text mining, prediction, high-throughput screens or automatic expansion of pathway diagrams; not curated as such by hand

Text-mined or predicted regulation:
- Transcription factors without a cited paper, each regulates transcription of [this gene product]: Atf1, Atf2, Atf7, Bcl11a, Bcl6, Bhlhe40, Crem, Ehf, Esr2, Foxj2, Gm28047, Irf4, Junb, Klf1, Mef2c, Meis2, Nr4a1, Pax5, Pknox1, Sox6, Srf, Stat5a, Stat5b, Tbx21, Tcf3, Terf1, Zeb2, Znf318 [ReMap, DoRothEA confidence D]; Batf [ENCODE-proximal, ReMap, DoRothEA confidence D]; Cebpa, Ctcf, E2f1, Esr1, Fos, Foxa1, Hnf4a, Sox2, Spi1, Stat1, Tfap2c [PAZAR, DoRothEA confidence D]; Gata3 [JASPAR, PAZAR, DoRothEA confidence C]; Klf5 [ARACNe-GTEx, ReMap, DoRothEA confidence C]; Mef2a [JASPAR, ReMap, DoRothEA confidence C]

Target: Rab11fip1
Identifier: E9Q8L9